Organism: Arabidopsis thaliana
Source: MapMan bin assignment (PLAZA 5.0)

Genes assigned to this bin (1):
- AT5G46630 (Clathrin adaptor complexes medium subunit family protein)

MapMan bin: Vesicle trafficking > post-Golgi trafficking > clathrin coated vesicle (CCV) machinery > AP-2 cargo adaptor complex > medium subunit mu (AP2M)
Identifier: 22.3.1.3.3
Parent bin: Vesicle trafficking > post-Golgi trafficking > clathrin coated vesicle (CCV) machinery > AP-2 cargo adaptor complex
